# Streptomycin biosynthesis - Marinobacter alkaliphilus
KEGG pathway mall00521
Organism: Marinobacter alkaliphilus (Prokaryotes > Bacteria > other Gammaproteobacteria > Marinobacter)
The steps and any description are KEGG's general ones. This genome's genes are matched to them by orthology.
Class: Metabolism > Biosynthesis of other secondary metabolites

[Reactions]
dTDP-4-dehydro-beta-L-rhamnose => dTDP-L-rhamnose. dTDP-L-rhamnose + NADP+ <=> dTDP-4-dehydro-beta-L-rhamnose + NADPH + H+ (R02777, EC 1.1.1.133). Catalysed by dTDP-4-dehydrorhamnose reductase: PBN92_04455.
D-Glucose 1-phosphate <=> D-Glucose 6-phosphate (R08639, EC 5.4.2.2). Catalysed by phosphomannomutase / phosphoglucomutase: PBN92_18030.
1D-myo-Inositol 3-phosphate => myo-Inositol. 1D-myo-Inositol 3-phosphate + H2O <=> myo-Inositol + Orthophosphate (R01187, EC 3.1.3.25). Catalysed by myo-inositol-1(or 4)-monophosphatase: PBN92_11025, PBN92_17730.
D-Glucose => D-Glucose 6-phosphate. ATP + D-Glucose <=> ADP + D-Glucose 6-phosphate (R00299, EC 2.7.1.2). Catalysed by glucokinase: PBN92_08255.
